MapMan bin: Multi-process regulation > circadian clock system > morning element regulation > activation factor (TCP20)
Species: Zostera marina
Database: MapMan bin assignment (PLAZA 5.0)
Identifier: 27.1.5.2
Parent bin: Multi-process regulation > circadian clock system > morning element regulation

Genes assigned to this bin (2):
- Zosma02g24900
- Zosma05g09670
